Organism: Galdieria sulphuraria
Source: MapMan bin assignment (Mercator4 X4, Ensembl Plants 39)

DIM1A-type adenosine dimethylase (1):
Gasu_48110

PFC-type adenosine dimethylase (1):
- Gasu_19470 (dimethyladenosine transferase)

Guanosine methyltransferase (1):
- Gasu_41580 (methyltransferase)

C/D small nucleolar ribonucleoprotein (snoRNP) complex (4):
Gasu_22370, Gasu_50730, Gasu_39490, Gasu_38910

TRM8-TRM82 guanosine-methyltransferase complex (1):
- Gasu_43100 (tRNA (guanine-N7-)-methyltransferase)

TRM61-TRM6 adenosine-methyltransferase complex (3):
- Gasu_10430 (phosphatidylserine synthase 2)
- Gasu_57240 (tRNA (adenine-N1-)-methyltransferase)
- Gasu_60780 (tRNA (adenine-N1-)-methyltransferase)

TRM7-TRM732/TRM734 cytidine/guanosine-methyltransferase complex (1):
- Gasu_20080 (FtsJ-like methyltransferase family protein)

TRM9-TRM112 uridine-methyltransferase complex (2):
Gasu_20870, Gasu_35150

TRM11-TRM112 guanosine-methyltransferase complex (2):
- Gasu_11200 (methyltransferase/ nucleic acid binding protein)
- Gasu_20870 (uncharacterized protein)

TRM140 cytidine-methyltransferase (2):
- Gasu_02820 (trans-aconitate 2-methyltransferase)
- Gasu_12390 (methyltransferase)

TRM5 guanosine-methyltransferase (1):
- Gasu_05500 (S-adenosylmethionine-dependent methyltransferases (SAM or AdoMet-MTase))

TRM4 cytidine-methyltransferase (1):
Gasu_11160

TRM1 guanosine-methyltransferase (1):
- Gasu_53530 (tRNA (guanine-N2-)-methyltransferase)

TRM10 guanosine-methyltransferase (1):
Gasu_39350

MapMan bin: RNA processing > RNA modification > rRNA/tRNA methylation
Identifier: 16.7.7
Parent bin: RNA processing > RNA modification
Child terms with annotated genes: RNA processing > RNA modification > rRNA/tRNA methylation > DIM1A-type rRNA adenosine dimethylase (1); RNA processing > RNA modification > rRNA/tRNA methylation > PFC-type rRNA adenosine dimethylase (1); RNA processing > RNA modification > rRNA/tRNA methylation > rRNA guanosine methyltransferase (RID2/Bud23/WBSCR22) (1); RNA processing > RNA modification > rRNA/tRNA methylation > C/D small nucleolar ribonucleoprotein (snoRNP) rRNA methylation complex (4); RNA processing > RNA modification > rRNA/tRNA methylation > TRM8-TRM82 tRNA guanosine-methyltransferase complex (1); RNA processing > RNA modification > rRNA/tRNA methylation > TRM61-TRM6 tRNA adenosine-methyltransferase complex (3); RNA processing > RNA modification > rRNA/tRNA methylation > TRM7-TRM732/TRM734 tRNA cytidine/guanosine-methyltransferase complex (1); RNA processing > RNA modification > rRNA/tRNA methylation > TRM9-TRM112 tRNA uridine-methyltransferase complex (2); RNA processing > RNA modification > rRNA/tRNA methylation > TRM11-TRM112 tRNA guanosine-methyltransferase complex (2); RNA processing > RNA modification > rRNA/tRNA methylation > TRM140 tRNA cytidine-methyltransferase (2); RNA processing > RNA modification > rRNA/tRNA methylation > TRM5 tRNA guanosine-methyltransferase (1); RNA processing > RNA modification > rRNA/tRNA methylation > TRM4 tRNA cytidine-methyltransferase (1); RNA processing > RNA modification > rRNA/tRNA methylation > TRM1 tRNA guanosine-methyltransferase (1); RNA processing > RNA modification > rRNA/tRNA methylation > TRM10 tRNA guanosine-methyltransferase (1)
